Gas6 - Axl signaling axis
Canis lupus familiaris, Rat Genome Database Pathway Ontology annotations

Gas6, a vitamin K-dependent growth factor signals through the Axl subfamily of tyrosine kinase receptors. The Gas6-Axl axis appears to be involved in growth and survival of various cell types as well as in tissue remodeling and regeneration. Deregulation of the axis is involved in a number of conditions, particularly renal.

Identifier: PW:0000495
Parent terms: is a growth factor signaling pathway
Evidence codes: ISO sequence orthology

Genes annotated directly (2):
- AXL (AXL receptor tyrosine kinase): ISO PMID:16285961
- GAS6 (growth arrest specific 6): ISO PMID:16285961
